Glycolysis / Gluconeogenesis in Methylophilus sp. Leaf414
Subsystem of Methylophilus_sp__Leaf414_SEED_model (roschlec/phdproject), a genome-scale metabolic model of Methylophilus sp. Leaf414. It holds 18 reactions and 20 genes.
The model file names no subsystems; reactions are grouped by the subsystem or pathway that their identifiers have in BiGG, VMH, KEGG or MetaCyc, so a group may be only a fragment of its pathway.

reaction | equation | compartment | EC | gene rule | PMID
rxn00519_c0: ITP oxaloacetate carboxy lyase adding ITP phosphoenolpyruvate forming | Oxaloacetate + ITP <=> CO2 + Phosphoenolpyruvate + IDP | cytosol_0 | 4.1.1.32 | fig|6666666.367529.peg.2805 | -
rxn00459_c0: 2 phospho D glycerate hydro lyase phosphoenolpyruvate forming | 2-Phospho-D-glycerate <=> H2O + Phosphoenolpyruvate | cytosol_0 | 4.2.1.11 | fig|6666666.367529.peg.229 | -
rxn00781_c0: D-Glyceraldehyde-3-phosphate:NAD+ oxidoreductase(phosphorylating) | NAD + Phosphate + Glyceraldehyde3-phosphate <=> NADH + H+ + 1,3-Bisphospho-D-glycerate | cytosol_0 | 1.2.1.12, 1.2.1.59 | fig|6666666.367529.peg.2886 or fig|6666666.367529.peg.2883 | -
rxn01100_c0: ATP:3-phospho-D-glycerate 1-phosphotransferase | ATP + 3-Phosphoglycerate <=> ADP + 1,3-Bisphospho-D-glycerate | cytosol_0 | 2.7.2.3 | fig|6666666.367529.peg.2884 | -
rxn01216_c0: 3 phospho D glycerate 1 2 phosphomutase | H+ + 1,3-Bisphospho-D-glycerate <=> DPG | cytosol_0 | 5.4.2.1, 5.4.2.4 | fig|6666666.367529.peg.2527 or fig|6666666.367529.peg.1946 | -
rxn00305_c0: GTP oxaloacetate carboxy lyase adding GTPphosphoenolpyruvate forming | Oxaloacetate + GTP => CO2 + GDP + Phosphoenolpyruvate | cytosol_0 | 4.1.1.32 | fig|6666666.367529.peg.2805 | -
rxn00499_c0: (S)-Lactate:NAD+ oxidoreductase | NAD + L-Lactate <=> NADH + Pyruvate + H+ | cytosol_0 | 1.1.1.27 | fig|6666666.367529.peg.1650 or fig|6666666.367529.peg.1650 | -
rxn00011_c0: pyruvate thiamin diphosphate acetaldehydetransferase decarboxylating | Pyruvate + TPP + H+ => CO2 + 2-Hydroxyethyl-ThPP | cytosol_0 | 1.2.4.1, 2.2.1.6, 4.1.1.1 | (fig|6666666.367529.peg.1625 and fig|6666666.367529.peg.1624) or fig|6666666.367529.peg.2156 | -
rxn02342_c0: 2-(alpha-Hydroxyethyl)thiamine diphosphate:lipoamide | Lipoamide + 2-Hydroxyethyl-ThPP <=> TPP + S-Acetyldihydrolipoamide | cytosol_0 | 1.2.4.1 | fig|6666666.367529.peg.2156 | -
rxn01871_c0: acetyl-CoA:enzyme N6-(dihydrolipoyl)lysine S-acetyltransferase | Acetyl-CoA + Dihydrolipoamide <=> CoA + S-Acetyldihydrolipoamide | cytosol_0 | 2.3.1.12 | fig|6666666.367529.peg.2155 | -
rxn00747_c0: D glyceraldehyde 3 phosphate aldose ketose isomerase | Glyceraldehyde3-phosphate <=> Glycerone-phosphate | cytosol_0 | 5.3.1.1 | fig|6666666.367529.peg.1838 or fig|6666666.367529.peg.1864 or fig|6666666.367529.peg.489 | -
rxn01106_c0: 2-Phospho-D-glycerate 2,3-phosphomutase | 2-Phospho-D-glycerate <=> 3-Phosphoglycerate | cytosol_0 | 5.4.2.1, 5.4.2.11, 5.4.2.12 | fig|6666666.367529.peg.832 | -
rxn00543_c0: Ethanol:NAD+ oxidoreductase | NAD + Ethanol <=> NADH + H+ + Acetaldehyde | cytosol_0 | 1.1.1.1, 1.1.1.71 | fig|6666666.367529.peg.1772 or fig|6666666.367529.peg.1772 | -
rxn00506_c0: Acetaldehyde:NAD+ oxidoreductase | H2O + NAD + Acetaldehyde => NADH + Acetate + 2 H+ | cytosol_0 | 1.2.1.3, 1.2.1.5 | fig|6666666.367529.peg.2579 | -
rxn00175_c0: Acetate:CoA ligase (AMP-forming) | Acetate + CoA + ATP => H+ + AMP + PPi + Acetyl-CoA | cytosol_0 | 6.2.1.1 | unknown gene | -
rxn00704_c0: alpha-D-Glucose 1-phosphate 1,6-phosphomutase | Glucose-1-phosphate <=> D-glucose-6-phosphate | cytosol_0 | 5.4.2.2, 5.4.2.5 | fig|6666666.367529.peg.1942 or fig|6666666.367529.peg.1946 | -
rxn01977_c0: alpha-D-Glucose 6-phosphate ketol-isomerase | D-glucose-6-phosphate <=> beta-D-Glucose 6-phosphate | cytosol_0 | 5.1.3.15, 5.3.1.9 | fig|6666666.367529.peg.131 | -
rxn02380_c0: beta-D-Glucose 6-phosphate ketol-isomerase | beta-D-Glucose 6-phosphate <=> D-fructose-6-phosphate | cytosol_0 | 5.3.1.9 | fig|6666666.367529.peg.131 | -